Pathway: Ether lipid metabolism - Yersinia rohdei
KEGG pathway yro00565
Organism: Yersinia rohdei (Prokaryotes > Bacteria > Enterobacteria > Yersinia)
Derived from the reference map by orthology, which does not show that the pathway is active here.
Class: Metabolism > Lipid metabolism

Reactions
  O-1-Alk-1-enyl-2-acyl-sn-glycero-3-phosphoethanolamine => 1-(1-Alkenyl)-sn-glycero-3-phosphoethanolamine. O-1-Alk-1-enyl-2-acyl-sn-glycero-3-phosphoethanolamine + H2O <=> 1-(1-Alkenyl)-sn-glycero-3-phosphoethanolamine + Carboxylate (R07379, EC 3.1.1.4). Catalysed by phospholipase A1/A2: pldA (CH64_2795).
  1-Radyl-2-acyl-sn-glycero-3-phosphocholine => 1-Organyl-2-lyso-sn-glycero-3-phosphocholine. 1-Radyl-2-acyl-sn-glycero-3-phosphocholine + H2O <=> 1-Organyl-2-lyso-sn-glycero-3-phosphocholine + Carboxylate (R07387, EC 3.1.1.4). Catalysed by phospholipase A1/A2: pldA.
